Menaquinone biosynthesis in Paenibacillus protaetiae

Class: Quinol/quinone metabolism. Proteins placed by automatic annotation (unreviewed entries).

Sub-pathway: menaquinol from 1,4-dihydroxy-2-naphthoate
Step 2 of 2: demethylmenaquinone methyltransferase (EC 2.1.1.163). Genes: menG (ET464_06900, A0A4P6EUK5)
  a 2-demethylmenaquinol + S-adenosyl-L-methionine = a menaquinol + S-adenosyl-L-homocysteine + H(+) [RHEA:42640]

Not placed at a step:
Member: futalosine hydrolase (EC 3.2.2.26). Genes: mqnB (ET464_10180, A0A4V0YF74)
  futalosine + H2O = dehypoxanthine futalosine + hypoxanthine [RHEA:25904]
Member: aminodeoxyfutalosine synthase (EC 2.5.1.120). Genes: mqnE (ET464_19395, A0A4P6EZA6)
  3-[(1-carboxyvinyl)-oxy]benzoate + S-adenosyl-L-methionine + H2O = 6-amino-6-deoxyfutalosine + hydrogencarbonate + L-methionine + H(+) [RHEA:33075]
Member: cyclic dehypoxanthinyl futalosine synthase (EC 1.21.98.1). Genes: mqnC (ET464_19635, A0A4P6F0C2)
  dehypoxanthine futalosine + S-adenosyl-L-methionine = cyclic dehypoxanthinylfutalosinate + 5'-deoxyadenosine + L-methionine + H(+) [RHEA:33083]
Member: 5,8-dihydroxy-2-naphthoate synthase (EC 4.1.99.29). Genes: mqnD (ET464_10175, A0A4P6EU24)
  cyclic dehypoxanthinylfutalosinate = 1,4-dihydroxy-6-naphthoate + dihydroxyacetone [RHEA:33087]
Member: chorismate dehydratase (EC 4.2.1.151). Genes: mqnA (ET464_06885, A0A4P6F024)
  chorismate = 3-[(1-carboxyvinyl)-oxy]benzoate + H2O [RHEA:40051]
Other members. Genes: ET464_02355 (A0A4P6ESJ9)
